Organism: Methylibium petroleiphilum PM1. Proteins placed by automatic annotation (unreviewed entries).

Sub-pathway: 5-phospho-alpha-D-ribose 1-diphosphate from D-ribose 5-phosphate (route I)
Step 1 of 1: ribose-phosphate diphosphokinase (EC 2.7.6.1). Genes: prs (Mpe_A3229, A2SKU3)
  D-ribose 5-phosphate + ATP = 5-phospho-alpha-D-ribose 1-diphosphate + AMP + H(+) [RHEA:15609]

Sub-pathway: 5-phospho-alpha-D-ribose 1-diphosphate from D-ribose 5-phosphate (route II)
Step 3 of 3: ribose 1,5-bisphosphate phosphokinase (EC 2.7.4.23). Genes: htxM (Mpe_B0431, A2SNR7)
  alpha-D-ribose 1,5-bisphosphate + ATP = 5-phospho-alpha-D-ribose 1-diphosphate + ADP [RHEA:20109]

Pathway: 5-phospho-alpha-D-ribose 1-diphosphate biosynthesis (metabolic intermediate biosynthesis) in Methylibium petroleiphilum PM1.
